A KEGG organism pathway
Organism: Bacteriovorax stolpii (Prokaryotes > Bacteria > Bdellovibrionota > Bacteriovorax)
Derived from the reference map by orthology, which does not show that the pathway is active here.

Genes
  C0V70_11680: molecular chaperone HtpG [K04079]
  C0V70_04730: hypothetical protein [K13993]
  C0V70_04960: hypothetical protein [K13993]

This pathway is Protein processing in endoplasmic reticulum - Bacteriovorax stolpii.
KEGG pathway bsto04141
Class: Genetic Information Processing > Folding, sorting and degradation

The endoplasmic reticulum (ER) is a subcellular organelle where proteins are folded with the help of lumenal chaperones. Newly synthesized peptides enter the ER via the sec61 pore and are glycosylated. Correctly folded proteins are packaged into transport vesicles that shuttle them to the Golgi complex. Misfolded proteins are retained within the ER lumen in complex with molecular chaperones. Proteins that are terminally misfolded bind to BiP and are directed toward degradation through the proteasome in a process called ER-associated degradation (ERAD). Accumulation of misfolded proteins in the ER causes ER stress and activates a signaling pathway called the unfolded protein response (UPR). In certain severe situations, however, the protective mechanisms activated by the UPR are not sufficient to restore normal ER function and cells die by apoptosis.
